beta-Alanine metabolism - Bdellovibrio bacteriovorus Tiberius
KEGG pathway bbat00410
Organism: Bdellovibrio bacteriovorus Tiberius (Prokaryotes > Bacteria > Bdellovibrionota > Bdellovibrio)
Genes are placed on KEGG's reference pathway by orthology. The organism may not use every step.
Class: Metabolism > Metabolism of other amino acids

Reactions
- Propenoyl-CoA <=> 3-Hydroxypropionyl-CoA. 3-Hydroxypropionyl-CoA <=> Propenoyl-CoA + H2O (R03045, EC 4.2.1.17). Catalysed by 3-hydroxyacyl-CoA dehydrogenase / enoyl-CoA hydratase / 3-hydroxybutyryl-CoA epimerase: Bdt_1811.
- 3-Oxopropanoate => Acetyl-CoA. 3-Oxopropanoate + CoA + NAD+ <=> Acetyl-CoA + CO2 + NADH + H+ (R00705, EC 1.2.1.18, 1.2.1.27). Catalysed by malonate-semialdehyde dehydrogenase (acetylating) / methylmalonate-semialdehyde dehydrogenase: mmsA (Bdt_1526).
- 3-Oxopropanoate => Acetyl-CoA. 3-Oxopropanoate + CoA + NADP+ <=> Acetyl-CoA + CO2 + NADPH + H+ (R00706, EC 1.2.1.18). Catalysed by malonate-semialdehyde dehydrogenase (acetylating) / methylmalonate-semialdehyde dehydrogenase: mmsA.
- beta-Alanine => Pantothenate. ATP + (R)-Pantoate + beta-Alanine <=> AMP + Diphosphate + Pantothenate (R02473, EC 6.3.2.1). Catalysed by pantoate--beta-alanine ligase: panC (Bdt_3466).
- L-Aspartate => beta-Alanine. L-Aspartate <=> beta-Alanine + CO2 (R00489, EC 4.1.1.11). Catalysed by aspartate 1-decarboxylase: panD (Bdt_3469).
- 3-Aminopropanal => beta-Alanine. 3-Aminopropanal + NAD+ + H2O <=> beta-Alanine + NADH + H+ (R00904, EC 1.2.1.3). Catalysed by aldehyde dehydrogenase (NAD+): aldH (Bdt_2221).
- 4-Aminobutyraldehyde => 4-Aminobutanoate. 4-Aminobutyraldehyde + NAD+ + H2O <=> 4-Aminobutanoate + NADH + H+ (R02549, EC 1.2.1.3). Catalysed by aldehyde dehydrogenase (NAD+): aldH.
